# RNA polymerase - Capnocytophaga stomatis
KEGG pathway csto03020
Organism: Capnocytophaga stomatis (Prokaryotes > Bacteria > Bacteroidota > Capnocytophaga)
The steps and any description are KEGG's general ones. This genome's genes are matched to them by orthology.
Class: Genetic Information Processing > Transcription

## Genes
  rpoB (CGC58_03170): DNA-directed RNA polymerase subunit beta [K03043; EC 2.7.7.6]
  rpoC (CGC58_03160): DNA-directed RNA polymerase subunit beta' [K03046; EC 2.7.7.6]
  CGC58_08855: DNA-directed RNA polymerase subunit alpha [K03040; EC 2.7.7.6]
